# Ipp
Organism: Rattus norvegicus (translated from human by orthology)
Evidence: text mining, prediction, high-throughput screens or automatic expansion of pathway diagrams; not curated as such by hand
Identifier: D4A1F4

Text-mined or predicted regulation:
1. Transcription factors without a cited paper, each regulates transcription of Ipp: A0A8I5ZMQ8 [ARACNe-GTEx, PAZAR, DoRothEA confidence D]; Ets1, Fos, Foxa1, Gata3, Hnf4a, Tfap2c [PAZAR, DoRothEA confidence D]; Spi1 [ENCODE-proximal, PAZAR, DoRothEA confidence D]; Tbp [ENCODE-proximal]